Organism: Lupinus albus. Proteins placed by automatic annotation (unreviewed entries).

Member: 2-(3-amino-3-carboxypropyl)histidine synthase (EC 2.5.1.108). Genes: Lalb_Chr05g0211301 (A0A6A5MKE9)
  L-histidyl-[translation elongation factor 2] + S-adenosyl-L-methionine = 2-[(3S)-amino-3-carboxypropyl]-L-histidyl-[translation elongation factor 2] + S-methyl-5'-thioadenosine + H(+) [RHEA:36783]
Member: diphthine methyl ester synthase (EC 2.1.1.314). Genes: Lalb_Chr23g0266181 (A0A6A5M2I6)
  2-[(3S)-amino-3-carboxypropyl]-L-histidyl-[translation elongation factor 2] + 4 S-adenosyl-L-methionine = diphthine methyl ester-[translation elongation factor 2] + 4 S-adenosyl-L-homocysteine + 3 H(+) [RHEA:42652]
Other members. Genes: Lalb_Chr10g0096771 (A0A6A4PUL0)

Pathway: peptidyl-diphthamide biosynthesis (protein modification) in Lupinus albus.
